Organism: Chlorocebus sabaeus. Proteins placed by automatic annotation (unreviewed entries).

Member: ferredoxin--NAD(P)(+) reductase (naphthalene dioxygenase ferredoxin-specific) (EC 1.18.1.7); ferredoxin--NADP(+) reductase (EC 1.18.1.2); adrenodoxin-NADP(+) reductase (EC 1.18.1.6). Genes: ENSCSAG00000004628.1 (A0A0D9QX70)
  2 reduced [2Fe-2S]-[ferredoxin] + NADP(+) + H(+) = 2 oxidized [2Fe-2S]-[ferredoxin] + NADPH [RHEA:20125]
  2 reduced [adrenodoxin] + NADP(+) + H(+) = 2 oxidized [adrenodoxin] + NADPH [RHEA:42312]
Member: cholesterol monooxygenase (side-chain-cleaving) (EC 1.14.15.6). Genes: CYP11A1 (A0A0D9RP02)
  6 reduced [adrenodoxin] + cholesterol + 3 O2 + 6 H(+) = 4-methylpentanal + pregnenolone + 6 oxidized [adrenodoxin] + 4 H2O [RHEA:35739]
  (22R)-hydroxycholesterol + 2 reduced [adrenodoxin] + O2 + 2 H(+) = (20R,22R)-20,22-dihydroxycholesterol + 2 oxidized [adrenodoxin] + H2O [RHEA:34339]
  2 reduced [adrenodoxin] + cholesterol + O2 + 2 H(+) = (22R)-hydroxycholesterol + 2 oxidized [adrenodoxin] + H2O [RHEA:34335]
  (20R,22R)-20,22-dihydroxycholesterol + 2 reduced [adrenodoxin] + O2 + 2 H(+) = 4-methylpentanal + pregnenolone + 2 oxidized [adrenodoxin] + 2 H2O [RHEA:34343]
Member: galactosylceramidase (EC 3.2.1.46); glucosylceramidase (EC 3.2.1.45). Genes: ENSCSAG00000002010.1 (A0A0D9S589)
  a beta-D-glucosyl-(1<->1')-N-acylsphing-4-enine + cholesterol = cholesteryl 3-beta-D-glucoside + an N-acylsphing-4-enine [RHEA:58264]
  beta-D-glucosyl-N-(9Z-octadecenoyl)-sphing-4E-enine + cholesterol = N-(9Z-octadecenoyl)-sphing-4-enine + cholesteryl 3-beta-D-glucoside [RHEA:58324]
  a beta-D-galactosyl-(1<->1')-N-acylsphing-4-enine + H2O = D-galactose + an N-acylsphing-4-enine [RHEA:14297]
  a beta-D-glucosyl-(1<->1')-N-acylsphing-4-enine + H2O = an N-acylsphing-4-enine + D-glucose [RHEA:13269]
  a beta-D-galactosyl-(1<->1')-N-acylsphing-4-enine + cholesterol = cholesteryl 3-beta-D-galactoside + an N-acylsphing-4-enine [RHEA:70235]
  1-(beta-D-galactosyl)-N-dodecanoylsphing-4-enine + cholesterol = cholesteryl 3-beta-D-galactoside + N-dodecanoylsphing-4-enine [RHEA:70255]
  cholesteryl 3-beta-D-glucoside + H2O = cholesterol + D-glucose [RHEA:11956]
  beta-D-glucosyl-(1<->1)-N-octadecanoylsphing-4-enine + cholesterol = cholesteryl 3-beta-D-glucoside + N-octadecanoylsphing-4-enine [RHEA:70311]
  beta-D-xylosyl-(1<->1')-N-(9Z-octadecenoyl)-sphing-4-enine + cholesterol = cholesteryl 3-beta-D-xyloside + N-(9Z-octadecenoyl)-sphing-4-enine [RHEA:70251]
  beta-D-glucosyl-N-dodecanoylsphing-4-enine + cholesterol = N-dodecanoylsphing-4-enine + cholesteryl 3-beta-D-glucoside [RHEA:70307]
  beta-D-glucosyl-N-octanoylsphing-4E-enine + cholesterol = N-octanoylsphing-4-enine + cholesteryl 3-beta-D-glucoside [RHEA:70303]
  beta-D-glucosyl-(1<->1')-N-(15Z-tetracosenoyl)-sphing-4-enine + cholesterol = N-(15Z-tetracosenoyl)-sphing-4-enine + cholesteryl 3-beta-D-glucoside [RHEA:70315]
  a beta-D-xylosyl-(1<->1')-N-acylsphing-4-enine + cholesterol = cholesteryl 3-beta-D-xyloside + an N-acylsphing-4-enine [RHEA:70239]
Other members. Genes: ENSCSAG00000015488.1 (A0A0D9RSI7)

Pathway: cholesterol metabolism (steroid metabolism) in Chlorocebus sabaeus.
